A KEGG organism pathway
Organism: Cellulophaga omnivescoria (Prokaryotes > Bacteria > Bacteroidota > Cellulophaga)
Projected from a reference pathway through KEGG orthologs, so not all of it need apply to this organism.
Only part of this genome's gene assignments is listed here.

[Genes]
  rplA (PBN93_02625): large subunit ribosomal protein L1 [K02863]
  rplJ (PBN93_02620): large subunit ribosomal protein L10 [K02864]
  rplK (PBN93_02630): large subunit ribosomal protein L11 [K02867]
  rplN (PBN93_10690): large subunit ribosomal protein L14 [K02874]
  rplO (PBN93_10735): large subunit ribosomal protein L15 [K02876]
  rplP (PBN93_10675): large subunit ribosomal protein L16 [K02878]
  rplQ (PBN93_10775): large subunit ribosomal protein L17 [K02879]
  rplR (PBN93_10720): large subunit ribosomal protein L18 [K02881]
  rplB (PBN93_10655): 50S ribosomal protein L2 [K02886]
  rplT (PBN93_01540): large subunit ribosomal protein L20 [K02887]
  rplU (PBN93_05000): large subunit ribosomal protein L21 [K02888]
  rplV (PBN93_10665): large subunit ribosomal protein L22 [K02890]
  rplW (PBN93_10650): large subunit ribosomal protein L23 [K02892]
  rplX (PBN93_10695): large subunit ribosomal protein L24 [K02895]
  PBN93_08695: 50S ribosomal protein L25/general stress protein Ctc [K02897]
  rpmA (PBN93_04995): large subunit ribosomal protein L27 [K02899]
  rpmB (PBN93_02425): large subunit ribosomal protein L28 [K02902]
  rpmC (PBN93_10680): large subunit ribosomal protein L29 [K02904]
  rplC (PBN93_10640): large subunit ribosomal protein L3 [K02906]
  rpmD (PBN93_10730): large subunit ribosomal protein L30 [K02907]
  rpmF (PBN93_06210): large subunit ribosomal protein L32 [K02911]
  rpmG (PBN93_02420): large subunit ribosomal protein L33 [K02913]
  rpmH (PBN93_00805): large subunit ribosomal protein L34 [K02914]
  rpmI (PBN93_01535): large subunit ribosomal protein L35 [K02916]
  ykgO (PBN93_10750): large subunit ribosomal protein L36 [K02919]
  rplD (PBN93_10645): large subunit ribosomal protein L4 [K02926]
  rplE (PBN93_10700): large subunit ribosomal protein L5 [K02931]
  rplL (PBN93_02615): large subunit ribosomal protein L7/L12 [K02935]
  rplI (PBN93_12030): large subunit ribosomal protein L9 [K02939]
  rpsA (PBN93_00870): small subunit ribosomal protein S1 [K02945]
  rpsK (PBN93_10760): small subunit ribosomal protein S11 [K02948]
  rpsL (PBN93_10620): small subunit ribosomal protein S12 [K02950]
  rpsM (PBN93_10755): small subunit ribosomal protein S13 [K02952]
  rpsN (PBN93_10705): small subunit ribosomal protein S14 [K02954]
  rpsO (PBN93_03265): small subunit ribosomal protein S15 [K02956]
  rpsQ (PBN93_10685): small subunit ribosomal protein S17 [K02961]
  rpsR (PBN93_12025): small subunit ribosomal protein S18 [K02963]
  rpsS (PBN93_10660): small subunit ribosomal protein S19 [K02965]
  rpsB (PBN93_09110): small subunit ribosomal protein S2 [K02967]
  rpsU (PBN93_02685): small subunit ribosomal protein S21 [K02970]
  rpsC (PBN93_10670): small subunit ribosomal protein S3 [K02982]
  rpsD (PBN93_10765): small subunit ribosomal protein S4 [K02986]
  rpsE (PBN93_10725): small subunit ribosomal protein S5 [K02988]
  rpsF (PBN93_12020): small subunit ribosomal protein S6 [K02990]
  rpsG (PBN93_10625): small subunit ribosomal protein S7 [K02992]
  rpsH (PBN93_10710): small subunit ribosomal protein S8 [K02994]
  rpsI (PBN93_09115): small subunit ribosomal protein S9 [K02996]

Name of this pathway: Ribosome - Cellulophaga omnivescoria
KEGG pathway comn03010
Class: Genetic Information Processing > Translation
